Organism: Marinicauda algicola RMAR8-3, genome GCF_017161425.1 (Alphaproteobacteria); 1 of 33 orthologous groups of one pathway present.

- Rpl7Ae, Ribosomal protein L7Ae (RNA K-turn-binding protein) (COG1358): JW792_RS13285 (WP_241094976.1, 209 aa)
Not found in this genome: RPP1A (COG2058), RPL13 (COG4352), RPL14A (COG2163), RPL15A (COG1632), RPL18A (COG1727), RPL19A (COG2147), RPL20A (COG2157), RPL21A (COG2139), RPL24A (COG2075), RPL30E (COG1911), RPL31A (COG2097), Rpl32e (COG1717), RPL34A (COG2174), Rpl35A (COG2451), RPL43A (COG1997), RPL37A (COG2126), RPL39 (COG2167), RPL40A (COG1552), RPL42A (COG1631), RPS3A (COG1890), RPS4A (COG1471), RPS6A (COG2125), RPS8A (COG2007), RPS17A (COG1383), RPS19A (COG2238), RPS24A (COG2004), RPS25 (COG4901), RPS26B (COG4830), RPS27ae (COG1998), RPS27A (COG2051), RPS28A (COG2053), RPS30 (COG4919)

Pathway or system: Archaeal ribosomal proteins.
